MapMan bin: Cell wall organisation > cellulose > cellulose synthase complex (CSC) > CSC trafficking > regulatory protein (PATROL1)
Species: Tripterygium wilfordii
Database: MapMan bin assignment (PLAZA 5.0)
Identifier: 21.1.1.3.2
Parent bin: Cell wall organisation > cellulose > cellulose synthase complex (CSC) > CSC trafficking

Genes assigned to this bin (1):
- TWI60G0879
